Gluconeogenesis in Insolitispirillum peregrinum

Class: Carbohydrate biosynthesis. Proteins placed by automatic annotation (unreviewed entries).

Member: phosphoenolpyruvate carboxykinase (GTP) (EC 4.1.1.32). Genes: pckG (SAMN05421779_10274, A0A1N7JBX6)
  oxaloacetate + GTP = phosphoenolpyruvate + GDP + CO2 [RHEA:10388]
Member: glucose-6-phosphate isomerase (EC 5.3.1.9). Genes: pgi (SAMN05421779_10726, A0A1N7PJW8)
  alpha-D-glucose 6-phosphate = beta-D-fructose 6-phosphate [RHEA:11816]
Member: triose-phosphate isomerase (EC 5.3.1.1). Genes: tpiA (SAMN05421779_101520, A0A1N7IRB9)
  D-glyceraldehyde 3-phosphate = dihydroxyacetone phosphate [RHEA:18585]
Member: pyruvate carboxylase (EC 6.4.1.1). Genes: SAMN05421779_10117 (A0A1N7IHC4)
  hydrogencarbonate + pyruvate + ATP = oxaloacetate + ADP + phosphate + H(+) [RHEA:20844]
